C4 acid pathway in Corchorus olitorius

Class: Photosynthesis. Proteins placed by automatic annotation (unreviewed entries).

Other members. Genes: COLO4_30863 (A0A1R3H6W6), COLO4_24248 (A0A1R3IBW1)
